Type II secretion/Type IV pili in Synechococcus elongatus PCC 7942 FACHB-805

Genome GCF_000012525.1 (Cyanobacteriota); 11 of 27 orthologous groups present.

- GspD, Type II/type III secretion systems/type IV pilus secretin GspD/PulD/PilQ/YscC/InvG/EscC/HrcC,GspD/ SctC family (COG1450): SYNPCC7942_RS12450 (WP_011378468.1, 771 aa)
- GspE, Type II secretion system/type IV pilus assembly ATPase GspE/PulE/PilB (COG2804): SYNPCC7942_RS10500 (WP_011378301.1, 666 aa)
- GspF, Type II secretion system/type IV pilus membrane platform protein GspF/PulF/PilC (COG1459): SYNPCC7942_RS10490 (WP_011378299.1, 410 aa)
- GspL, Type II secretion system/type IV pilus alignment protein GspL/PulL/PilM (COG4972): SYNPCC7942_RS12465 (WP_011243962.1, 359 aa)
- GspM, Type II secretion system/type IV pilus alignment protein GspM/PulM/PilN (COG3166): SYNPCC7942_RS12460 (WP_011378470.1, 238 aa)
- GspO, Type II secretion system/type IV prepilin peptidase GspO/PulO/PilD (COG1989): SYNPCC7942_RS09820 (WP_011244469.1, 262 aa)
- GspO, Type II secretion system/type IV prepilin peptidase GspO/PulO/PilD (COG2165): SYNPCC7942_RS00240 (WP_011377418.1, 144 aa), SYNPCC7942_RS00245 (WP_011377419.1, 144 aa), SYNPCC7942_RS13190 (WP_011243830.1, 171 aa)
- PilO, Type II secretion system/type IV pilus alignment protein PilO (COG3167): SYNPCC7942_RS12455 (WP_011378469.1, 264 aa)
- PilF, Type IV pilus assembly pilotin PilF, contains TPR repeats (COG3063): SYNPCC7942_RS00255 (WP_011377420.1, 633 aa), SYNPCC7942_RS01055 (WP_011377494.1, 923 aa)
- PilT, Type IV pilus retraction ATPase PilT/PilU (COG2805): SYNPCC7942_RS04375 (WP_011243005.1, 370 aa), SYNPCC7942_RS10495 (WP_011378300.1, 362 aa), SYNPCC7942_RS11935 (WP_011244064.1, 397 aa)
- PilW, Type IV pilus minor pilin/pseudopilin PilW (COG4966): SYNPCC7942_RS12615 (WP_011243931.1, 230 aa)
Not found in this genome: EpsS (COG6003), FimT (COG4970), GspC (COG3031), GspN (COG6001), GspS (COG6002), ComE (COG4796), PulJ (COG4795), FimV (COG3170), PilA (COG4969), PilE (COG4968), PilJ (COG6004), PilV (COG4967), PilX (COG4726), PilY1 (COG3419), PilX2 (COG6006), PilY2 (COG6005)
